One subsystem of 2080849.3 (emmamglass/ProbioticsAndWomensHealth), a genome-scale metabolic model of Candidatus Nanogingivalis gingivitcus: 28 reactions and 24 genes.
The model file names no subsystems; reactions are grouped by the subsystem or pathway that their identifiers have in BiGG, VMH, KEGG or MetaCyc, so a group may be only a fragment of its pathway.
The model names genes by KEGG entries, such as sbag:UW38_C0001G0577. These are probably homologs, not this organism's own genes.

- ATP + H+ + dGMP <-> ADP + dGDP in the cytosol. Dgmp Phosphotransferase (EC 2.7.4.12, 2.7.4.8), encoded by sbag:UW38_C0001G0577.
- ATP + dGDP <-> ADP + dGTP in the cytosol. Dgdp Phosphotransferase (EC 2.7.4.6), encoded by sbe:RAAC3_TM7C01G0466.
- GTP + trdrd <-> dGTP + H2O + trdox in the cytosol. 2'-Deoxyguanosine 5'-Triphosphate:Oxydized-Thioredoxin 2'-Oxidoreductase (EC 1.17.4.2), encoded by cst:CLOST_2257.
- Phosphoenolpyruvate + H+ + dGDP <-> Pyruvate + dGTP in the cytosol. dATP:pyruvate O2-phosphotransferase (EC 2.7.1.40), encoded by sbag:UW38_C0001G0457.
- GDP + Phosphoenolpyruvate + H+ <-> Pyruvate + GTP in the cytosol. GTP:pyruvate 2-O-phosphotransferase (EC 2.7.1.40), encoded by sbag:UW38_C0001G0457.
- Phosphoenolpyruvate + H+ + dADP <-> Pyruvate + dATP in the cytosol. dATP:pyruvate 2-O-phosphotransferase (EC 2.7.1.40), encoded by sbag:UW38_C0001G0457.
- ATP + trdrd <-> dATP + H2O + trdox in the cytosol. 2'-Deoxyadenosine 5'-Triphosphate:Oxydized-Thioredoxin 2'-Oxidoreductase (EC 1.17.4.2), encoded by cst:CLOST_2257.
- dADP + ATP <-> ADP + dATP in the cytosol. Dadp Phosphotransferase (EC 2.7.4.6), encoded by sbe:RAAC3_TM7C01G0466.
- ATP -> PPi + cAMP + H+ in the cytosol. Adenylate Cyclase, Nucleus (EC 4.6.1.1), encoded by halp:DOS48_04205 or lfs:HFV01_24045 or bof:FQV39_14950 or reh:H16_A0674 or tpx:Turpa_3683 or arp:NIES39_E02730 or len:LEP3755_10520.
- GTP -> cGMP + PPi + H+ in the cytosol. Guanylate Cyclase, Nucleus (EC 4.6.1.1, 4.6.1.2), encoded by halp:DOS48_04205 or lfs:HFV01_24045 or bof:FQV39_14950 or reh:H16_A0674 or tpx:Turpa_3683 or arp:NIES39_E02730 or len:LEP3755_10520.
- H2O + ATP -> ADP + Phosphate + H+ in the cytosol. 3.6.4.9-RXN (EC 3.6.1.15, 3.6.1.3, 3.6.1.5), encoded by cbei:LF65_00678 or ctae:BGI42_13215.
- ADP + 2 H+ + Carbamoylphosphate -> ATP + CO2 + NH3 in the cytosol. ATP:carbamate phosphotransferase (EC 2.7.2.2), encoded by sox:TM7x_03425.
- XppppX + H2O -> XMP + XTP + H+ in the cytosol. P1,P4-Bis(5'-nucleosyl)-tetraphosphate nucleotidohydrolase (EC 3.6.1.17), encoded by nfn:NFRAN_0755.
- GppppG + H2O -> GTP + H+ + GMP in the cytosol. Bis(5'-Nucleosyl)-Tetraphosphatase (Asymmetrical) (EC 3.6.1.17), encoded by nfn:NFRAN_0755.
- GMP + ATP + H+ <-> GDP + ADP in the cytosol. Guanylate Kinase (EC 2.7.4.8), encoded by sbag:UW38_C0001G0577.
- PPi + APS -> Sulfate + ATP in the cytosol. Sulfate Adenylyltransferase (EC 2.7.7.4), encoded by bsym:CIT39_26695 or rpe:RPE_1761 or mbd:MEBOL_000029 or aol:S58_11700 or aar:Acear_1950.
- ATP + APS <-> ADP + 3-phosphoadenylylsulfate + H+ in the cytosol. Adenylylsulfate Kinase (EC 2.7.1.25), encoded by bsym:CIT39_26695 or rpe:RPE_1761 or mbd:MEBOL_000029 or aol:S58_11700 or aar:Acear_1950.
- ATP + APS -> Sulfate + H+ + AppppA in the cytosol. APS:ATP adenylyltransferase (EC 2.7.7.53), encoded by nac:AQV86_01485 or sox:TM7x_02090.
- AppppA + H2O <-> ATP + AMP + H+ in the cytosol. P1,P4-Bis(5'-Adenosyl)-Tetraphosphate Adenylohydrolase (EC 3.6.1.17, 3.6.1.61), encoded by nfn:NFRAN_0755.
- ATP + ADP -> Phosphate + H+ + AppppA in the cytosol. ADP:ATP adenylyltransferase (EC 2.7.7.53), encoded by nac:AQV86_01485 or sox:TM7x_02090.
- IDP + ATP <-> ITP + ADP in the cytosol. ATP:IDP phosphotransferase (EC 2.7.4.6), encoded by sbe:RAAC3_TM7C01G0466.
- ->. ATP:ADP phosphatransferase, encoded by sbe:RAAC3_TM7C01G0466. Closed in the default model.
- ATP + GDP <-> ADP + GTP in the cytosol. Gdp Phosphotransferase (EC 2.7.4.6), encoded by sbe:RAAC3_TM7C01G0466.
- dIDP + ATP <-> dITP + ADP in the cytosol. Atp:Didp Phosphotransferase (EC 2.7.4.6), encoded by sbe:RAAC3_TM7C01G0466.
- dAMP + ATP + H+ <-> ADP + dADP in the cytosol. Atp:Damp Phosphotransferase (EC 2.7.4.11, 2.7.4.3), encoded by sbag:UW38_C0001G0957.
- ATP + AMP + H+ <-> 2 ADP in the cytosol. Adenylokinase (EC 2.7.4.3), encoded by sbag:UW38_C0001G0957.
- Guanosine 3',5'-bis(diphosphate) + H2O -> PPi + GDP in the cytosol. Guanosine-3',5'-bis(diphosphate) 3'-pyrophosphohydrolase (EC 3.1.7.2), encoded by sbag:UW38_C0001G0296.
- ATP + GTP <-> Guanosine 5'-triphosphate,3'-diphosphate + AMP + 2 H+ in the cytosol. Gtp Diphosphokinase (EC 2.7.6.5), encoded by sbag:UW38_C0001G0296.

Subsystem: Purine metabolism